Organism: Petunia axillaris
Source: PlantRegMap
Method: promoter scan with the factor's binding motif, no further support

Genes with the motif in their promoter (1224):
Peaxi162Scf00000g00507, Peaxi162Scf00000g01611, Peaxi162Scf00000t00141, Peaxi162Scf00001g00026, Peaxi162Scf00001g00252, Peaxi162Scf00001g00347, Peaxi162Scf00001g00402, Peaxi162Scf00001g00525, Peaxi162Scf00001g00606, Peaxi162Scf00001g34002, Peaxi162Scf00002g00156, Peaxi162Scf00002g00511, Peaxi162Scf00002g05421, Peaxi162Scf00003g00096, Peaxi162Scf00003g00306, Peaxi162Scf00003g01014, Peaxi162Scf00003g01343, Peaxi162Scf00003g01811, Peaxi162Scf00003g02043, Peaxi162Scf00003g02427, Peaxi162Scf00003g02544, Peaxi162Scf00003g03239, Peaxi162Scf00003g03547, Peaxi162Scf00003g04832, Peaxi162Scf00003g05232,
Peaxi162Scf00003g05235, Peaxi162Scf00003g05316, Peaxi162Scf00004g00092, Peaxi162Scf00004g00318, Peaxi162Scf00004g02222, Peaxi162Scf00004g02916, Peaxi162Scf00004g03812, Peaxi162Scf00005g04713, Peaxi162Scf00006g00507, Peaxi162Scf00006g01510, Peaxi162Scf00007g00023, Peaxi162Scf00007g00033, Peaxi162Scf00007g00072, Peaxi162Scf00007g00223, Peaxi162Scf00007g00429, Peaxi162Scf00007g00811, Peaxi162Scf00007g02858, Peaxi162Scf00008g00386, Peaxi162Scf00008g00438, Peaxi162Scf00008g03911, Peaxi162Scf00008t00461, Peaxi162Scf00009g00082, Peaxi162Scf00009g00115, Peaxi162Scf00009g02317, Peaxi162Scf00010g00373,
Peaxi162Scf00010g00517, Peaxi162Scf00011g00138, Peaxi162Scf00011g00271, Peaxi162Scf00011g00636, Peaxi162Scf00011g00742, Peaxi162Scf00011g00941, Peaxi162Scf00011g01628, Peaxi162Scf00011g01832, Peaxi162Scf00011g01842, Peaxi162Scf00011t00011, Peaxi162Scf00012g00102, Peaxi162Scf00012g00206, Peaxi162Scf00012g00336, Peaxi162Scf00012g01926, Peaxi162Scf00012t00301, Peaxi162Scf00013g00084, Peaxi162Scf00013g00098, Peaxi162Scf00013g00132, Peaxi162Scf00013g00253, Peaxi162Scf00013g00627, Peaxi162Scf00013g01122, Peaxi162Scf00014g01316, Peaxi162Scf00014g01317, Peaxi162Scf00014g01720, Peaxi162Scf00014g01917,
Peaxi162Scf00015g00058, Peaxi162Scf00015g00268, Peaxi162Scf00015g00456, Peaxi162Scf00015g00521, Peaxi162Scf00015g00638, Peaxi162Scf00015g00639, Peaxi162Scf00015g00726, Peaxi162Scf00015g00942, Peaxi162Scf00015g02018, Peaxi162Scf00015g02216, Peaxi162Scf00015g02410, Peaxi162Scf00015g02810, Peaxi162Scf00016g00034, Peaxi162Scf00016g00114, Peaxi162Scf00016g00211, Peaxi162Scf00016g00336, Peaxi162Scf00016g00435, Peaxi162Scf00016g00829, Peaxi162Scf00016g00832, Peaxi162Scf00016g01825, Peaxi162Scf00016g01956, Peaxi162Scf00016g02127, Peaxi162Scf00016g02334, Peaxi162Scf00016g02336, Peaxi162Scf00016g02527,
Peaxi162Scf00016g03019, Peaxi162Scf00016g03437, Peaxi162Scf00016g03459, Peaxi162Scf00017g00044, Peaxi162Scf00017g00072, Peaxi162Scf00017g00219, Peaxi162Scf00017g00227, Peaxi162Scf00017g02115, Peaxi162Scf00017g02219, Peaxi162Scf00017g02228, Peaxi162Scf00017g02331, Peaxi162Scf00017g02823, Peaxi162Scf00017g02914, Peaxi162Scf00019g00033, Peaxi162Scf00019g00037, Peaxi162Scf00020g00113, Peaxi162Scf00020g00155, Peaxi162Scf00020g00814, Peaxi162Scf00020g01226, Peaxi162Scf00020g01526, Peaxi162Scf00020g02131, Peaxi162Scf00020g02136, Peaxi162Scf00020t00171, Peaxi162Scf00021g00046, Peaxi162Scf00021g00238,
Peaxi162Scf00021g01017, Peaxi162Scf00021g01312, Peaxi162Scf00021g01519, Peaxi162Scf00021g02317, Peaxi162Scf00022g00278, Peaxi162Scf00023g02531, Peaxi162Scf00024g00271, Peaxi162Scf00024g01711, Peaxi162Scf00025g00138, Peaxi162Scf00025g00152, Peaxi162Scf00025g00153, Peaxi162Scf00025g01319, Peaxi162Scf00025g02322, Peaxi162Scf00025g02432, Peaxi162Scf00025g02821, Peaxi162Scf00025g02825, Peaxi162Scf00026g00225, Peaxi162Scf00026g03113, Peaxi162Scf00027g00311, Peaxi162Scf00027g02615, Peaxi162Scf00028g00194, Peaxi162Scf00028g00419, Peaxi162Scf00029g03213, Peaxi162Scf00030g01515, Peaxi162Scf00031g00822,
Peaxi162Scf00032g00413, Peaxi162Scf00033g00121, Peaxi162Scf00033g00415, Peaxi162Scf00033g01611, Peaxi162Scf00034g02725, Peaxi162Scf00035g00031, Peaxi162Scf00035g00292, Peaxi162Scf00035t00221, Peaxi162Scf00036g00125, Peaxi162Scf00036g00133, Peaxi162Scf00036g00710, Peaxi162Scf00036g00820, Peaxi162Scf00036g01621, Peaxi162Scf00036g01918, Peaxi162Scf00036g02124, Peaxi162Scf00037g00237, Peaxi162Scf00037g00925, Peaxi162Scf00038g00014, Peaxi162Scf00038g00126, Peaxi162Scf00038g00154, Peaxi162Scf00038g00247, Peaxi162Scf00038g00722, Peaxi162Scf00038g00918, Peaxi162Scf00038g01028, Peaxi162Scf00038g01145,
Peaxi162Scf00038g01151, Peaxi162Scf00038g01322, Peaxi162Scf00038g01525, Peaxi162Scf00038g01624, Peaxi162Scf00038g02253, Peaxi162Scf00038g02335, Peaxi162Scf00038g02535, Peaxi162Scf00038g02644, Peaxi162Scf00039g00141, Peaxi162Scf00040g00004, Peaxi162Scf00040g00020, Peaxi162Scf00041g01424, Peaxi162Scf00041g01737, Peaxi162Scf00043g00216, Peaxi162Scf00044g01217, Peaxi162Scf00045g00010, Peaxi162Scf00045g00131, Peaxi162Scf00045g00177, Peaxi162Scf00045g00328, Peaxi162Scf00045g00729, Peaxi162Scf00045g01323, Peaxi162Scf00045g01530, Peaxi162Scf00045g01932, Peaxi162Scf00045g02430, Peaxi162Scf00046g00418,
Peaxi162Scf00047g00342, Peaxi162Scf00047g00633, Peaxi162Scf00047g01818, Peaxi162Scf00047g02135, Peaxi162Scf00047g02426, Peaxi162Scf00048g00171, Peaxi162Scf00048g00419, Peaxi162Scf00048g01417, Peaxi162Scf00049g02410, Peaxi162Scf00049g02514, Peaxi162Scf00050g00131, Peaxi162Scf00050g00628, Peaxi162Scf00051g00105, Peaxi162Scf00053g00275, Peaxi162Scf00054g00047, Peaxi162Scf00054g01111, Peaxi162Scf00055g02311, Peaxi162Scf00055t00241, Peaxi162Scf00056g00021, Peaxi162Scf00056g00102, Peaxi162Scf00056g00123, Peaxi162Scf00056g00316, Peaxi162Scf00057g02525, Peaxi162Scf00058g00268, Peaxi162Scf00059g00919,
Peaxi162Scf00060g00438, Peaxi162Scf00060g00511, Peaxi162Scf00060g00711, Peaxi162Scf00061g00104, Peaxi162Scf00061g00228, Peaxi162Scf00062g00138, Peaxi162Scf00062g00616, Peaxi162Scf00062g00716, Peaxi162Scf00062g00921, Peaxi162Scf00062g02214, Peaxi162Scf00064g00017, Peaxi162Scf00064g00130, Peaxi162Scf00064g00135, Peaxi162Scf00064g00534, Peaxi162Scf00064g01133, Peaxi162Scf00064t00191, Peaxi162Scf00065g00002, Peaxi162Scf00065g00041, Peaxi162Scf00065g00099, Peaxi162Scf00065g01031, Peaxi162Scf00066g00164, Peaxi162Scf00066g00717, Peaxi162Scf00066g01127, Peaxi162Scf00067g00113, Peaxi162Scf00067g00252,
Peaxi162Scf00067g02115, Peaxi162Scf00068g01814, Peaxi162Scf00068g02311, Peaxi162Scf00068g02513, Peaxi162Scf00069g01837, Peaxi162Scf00071g00258, Peaxi162Scf00071g00422, Peaxi162Scf00071g00429, Peaxi162Scf00071g00635, Peaxi162Scf00071g01049, Peaxi162Scf00071t00231, Peaxi162Scf00073g00038, Peaxi162Scf00073g00133, Peaxi162Scf00073g00181, Peaxi162Scf00073g00720, Peaxi162Scf00073g01826, Peaxi162Scf00074g00005, Peaxi162Scf00074g00153, Peaxi162Scf00074g00425, Peaxi162Scf00074g00543, Peaxi162Scf00074g00547, Peaxi162Scf00074g00630, Peaxi162Scf00074g00636, Peaxi162Scf00074g00932, Peaxi162Scf00074g01524,
Peaxi162Scf00074g01618, Peaxi162Scf00074g01735, Peaxi162Scf00075g00185, Peaxi162Scf00075g00617, Peaxi162Scf00076g00532, Peaxi162Scf00076g01048, Peaxi162Scf00076g01055, Peaxi162Scf00077g00125, Peaxi162Scf00078g00121, Peaxi162Scf00078g00352, Peaxi162Scf00078g01138, Peaxi162Scf00080g00202, Peaxi162Scf00080g00510, Peaxi162Scf00080g01212, Peaxi162Scf00081g00618, Peaxi162Scf00081g00716, Peaxi162Scf00082g01211, Peaxi162Scf00084g00314, Peaxi162Scf00084g00915, Peaxi162Scf00086g00919, Peaxi162Scf00086g01511, Peaxi162Scf00086t00131, Peaxi162Scf00087g00012, Peaxi162Scf00087g00314, Peaxi162Scf00088g00077,
Peaxi162Scf00088g00125, Peaxi162Scf00088g01023, Peaxi162Scf00088g01327, Peaxi162Scf00088g01619, Peaxi162Scf00089g00023, Peaxi162Scf00089g00130, Peaxi162Scf00089g00242, Peaxi162Scf00089g00324, Peaxi162Scf00089g00334, Peaxi162Scf00089g00521, Peaxi162Scf00089g00523, Peaxi162Scf00089g00635, Peaxi162Scf00089g00639, Peaxi162Scf00089g01132, Peaxi162Scf00089g01438, Peaxi162Scf00089g01530, Peaxi162Scf00089g01810, Peaxi162Scf00091g00063, Peaxi162Scf00091g00515, Peaxi162Scf00091g00516, Peaxi162Scf00092g00336, Peaxi162Scf00092g01019, Peaxi162Scf00094g00116, Peaxi162Scf00094g00151, Peaxi162Scf00094g00161,
Peaxi162Scf00094g01811, Peaxi162Scf00095g00001, Peaxi162Scf00095g00034, Peaxi162Scf00095g00411, Peaxi162Scf00095g00525, Peaxi162Scf00099g00127, Peaxi162Scf00100g00094, Peaxi162Scf00101g00013, Peaxi162Scf00101g00114, Peaxi162Scf00101g01522, Peaxi162Scf00102g00049, Peaxi162Scf00102g00086, Peaxi162Scf00102g00638, Peaxi162Scf00102g00927, Peaxi162Scf00102g01343, Peaxi162Scf00102g01644, Peaxi162Scf00102g01646, Peaxi162Scf00102g01842, Peaxi162Scf00103g00097, Peaxi162Scf00103g00144, Peaxi162Scf00104g01210, Peaxi162Scf00105g00099, Peaxi162Scf00105g00616, Peaxi162Scf00105g01010, Peaxi162Scf00106t00211,
Peaxi162Scf00108g00034, Peaxi162Scf00108g00115, Peaxi162Scf00108g00911, Peaxi162Scf00108g01317, Peaxi162Scf00109g00411, Peaxi162Scf00110g00183, Peaxi162Scf00111g00008, Peaxi162Scf00111g00222, Peaxi162Scf00111g00533, Peaxi162Scf00111g01475, Peaxi162Scf00112g00814, Peaxi162Scf00112g01217, Peaxi162Scf00112g01719, Peaxi162Scf00114g00812, Peaxi162Scf00116g00113, Peaxi162Scf00116g00510, Peaxi162Scf00117g00919, Peaxi162Scf00118g01314, Peaxi162Scf00119g00015, Peaxi162Scf00119g00710, Peaxi162Scf00119g00829, Peaxi162Scf00119g01017, Peaxi162Scf00120g00024, Peaxi162Scf00120g00213, Peaxi162Scf00121g00414,
Peaxi162Scf00122g02013, Peaxi162Scf00125g01022, Peaxi162Scf00126g00126, Peaxi162Scf00126g01127, Peaxi162Scf00126g01326, Peaxi162Scf00126g01513, Peaxi162Scf00126g10123, Peaxi162Scf00126t00041, Peaxi162Scf00127g00015, Peaxi162Scf00127g00131, Peaxi162Scf00127g00166, Peaxi162Scf00128g00124, Peaxi162Scf00128g00134, Peaxi162Scf00128g00454, Peaxi162Scf00128g00930, Peaxi162Scf00128g00937, Peaxi162Scf00128g01137, Peaxi162Scf00128g01139, Peaxi162Scf00128g01335, Peaxi162Scf00128g01411, Peaxi162Scf00128g01523, Peaxi162Scf00128g01744, Peaxi162Scf00128g01777, Peaxi162Scf00129g00042, Peaxi162Scf00129g00116,
Peaxi162Scf00129g00533, Peaxi162Scf00129g00539, Peaxi162Scf00129g00735, Peaxi162Scf00129g01327, Peaxi162Scf00129g01647, Peaxi162Scf00129g01663, Peaxi162Scf00129t00122, Peaxi162Scf00130g00520, Peaxi162Scf00130g00726, Peaxi162Scf00130g00826, Peaxi162Scf00130g00831, Peaxi162Scf00130g01015, Peaxi162Scf00131g00175, Peaxi162Scf00131g00510, Peaxi162Scf00131g01514, Peaxi162Scf00132g00240, Peaxi162Scf00132g00419, Peaxi162Scf00134g00071, Peaxi162Scf00134g00614, Peaxi162Scf00135g00118, Peaxi162Scf00135g00119, Peaxi162Scf00135g01413, Peaxi162Scf00136g00006, Peaxi162Scf00136g00086, Peaxi162Scf00136g01213,
Peaxi162Scf00136g01810, Peaxi162Scf00136g02010, Peaxi162Scf00139g00098, Peaxi162Scf00141g01427, Peaxi162Scf00145g00117, Peaxi162Scf00145g01311, Peaxi162Scf00145g01313, Peaxi162Scf00146g00068, Peaxi162Scf00146g00320, Peaxi162Scf00146g00616, Peaxi162Scf00146g01316, Peaxi162Scf00147t00181, Peaxi162Scf00148g00088, Peaxi162Scf00149g00052, Peaxi162Scf00149g00224, Peaxi162Scf00150g00711, Peaxi162Scf00150g00913, Peaxi162Scf00151g00610, Peaxi162Scf00152g00242, Peaxi162Scf00152g01342, Peaxi162Scf00153g00815, Peaxi162Scf00153g00816, Peaxi162Scf00153g01326, Peaxi162Scf00154g00026, Peaxi162Scf00154g00124,
Peaxi162Scf00154g00133, Peaxi162Scf00154g00517, Peaxi162Scf00154g00814, Peaxi162Scf00156g00311, Peaxi162Scf00157g01538, Peaxi162Scf00159g00034, Peaxi162Scf00160g00069, Peaxi162Scf00160g00418, Peaxi162Scf00160g00719, Peaxi162Scf00160g01617, Peaxi162Scf00160g01745, Peaxi162Scf00161g00018, Peaxi162Scf00163g00009, Peaxi162Scf00165g00142, Peaxi162Scf00165g01015, Peaxi162Scf00165g01815, Peaxi162Scf00166g00344, Peaxi162Scf00166g00530, Peaxi162Scf00166g00825, Peaxi162Scf00166g01052, Peaxi162Scf00167g01019, Peaxi162Scf00167g01124, Peaxi162Scf00167g01217, Peaxi162Scf00169g00009, Peaxi162Scf00169g00012,
Peaxi162Scf00169g00316, Peaxi162Scf00170g00322, Peaxi162Scf00170g00621, Peaxi162Scf00170g00819, Peaxi162Scf00170g01111, Peaxi162Scf00170g01112, Peaxi162Scf00171g00094, Peaxi162Scf00171g00113, Peaxi162Scf00171g00243, Peaxi162Scf00171g00427, Peaxi162Scf00173g00321, Peaxi162Scf00173g00323, Peaxi162Scf00173g00520, Peaxi162Scf00174g00028, Peaxi162Scf00174g00073, Peaxi162Scf00174g01119, Peaxi162Scf00175g00125, Peaxi162Scf00175g00423, Peaxi162Scf00175g00431, Peaxi162Scf00176g01638, Peaxi162Scf00177g00218, Peaxi162Scf00177g00220, Peaxi162Scf00177g00512, Peaxi162Scf00177g01122, Peaxi162Scf00178g00067,
Peaxi162Scf00178g00615, Peaxi162Scf00179g00536, Peaxi162Scf00179g01016, Peaxi162Scf00180g00011, Peaxi162Scf00180g00029, Peaxi162Scf00181g00124, Peaxi162Scf00181t00071, Peaxi162Scf00182g00009, Peaxi162Scf00184g00001, Peaxi162Scf00184g00013, Peaxi162Scf00186g00103, Peaxi162Scf00188g00134, Peaxi162Scf00188g01019, Peaxi162Scf00189g00522, Peaxi162Scf00189g00920, Peaxi162Scf00190g00514, Peaxi162Scf00190t00011, Peaxi162Scf00191g00093, Peaxi162Scf00191g01020, Peaxi162Scf00192g00217, Peaxi162Scf00192g00524, Peaxi162Scf00192g01612, Peaxi162Scf00193g00721, Peaxi162Scf00193g00811, Peaxi162Scf00194g00630,
Peaxi162Scf00194g00934, Peaxi162Scf00194g01048, Peaxi162Scf00195g00099, Peaxi162Scf00197g00046, Peaxi162Scf00197g00047, Peaxi162Scf00197g00052, Peaxi162Scf00198g00136, Peaxi162Scf00201g00082, Peaxi162Scf00202g00012, Peaxi162Scf00202g00193, Peaxi162Scf00204g00106, Peaxi162Scf00205g00039, Peaxi162Scf00205g00072, Peaxi162Scf00205g00812, Peaxi162Scf00205g00924, Peaxi162Scf00205g00928, Peaxi162Scf00205g01217, Peaxi162Scf00207g00143, Peaxi162Scf00207g00942, Peaxi162Scf00207g01134, Peaxi162Scf00207g01238, Peaxi162Scf00207g01364, Peaxi162Scf00207g01546, Peaxi162Scf00207g01547, Peaxi162Scf00208t00031,
Peaxi162Scf00209g00055, Peaxi162Scf00209g00130, Peaxi162Scf00209g00412, Peaxi162Scf00209g00714, Peaxi162Scf00211g00111, Peaxi162Scf00213g00118, Peaxi162Scf00214g01313, Peaxi162Scf00218g00013, Peaxi162Scf00222g00246, Peaxi162Scf00222g00714, Peaxi162Scf00224g00513, Peaxi162Scf00225g00057, Peaxi162Scf00225g00129, Peaxi162Scf00225g00143, Peaxi162Scf00226g00097, Peaxi162Scf00226g00112, Peaxi162Scf00226g00416, Peaxi162Scf00227g00312, Peaxi162Scf00227g00720, Peaxi162Scf00227g00915, Peaxi162Scf00228g00059, Peaxi162Scf00228g00333, Peaxi162Scf00228g00738, Peaxi162Scf00231g00029, Peaxi162Scf00231g00251,
Peaxi162Scf00231g00328, Peaxi162Scf00231g01116, Peaxi162Scf00232g00041, Peaxi162Scf00232g00525, Peaxi162Scf00232g00910, Peaxi162Scf00235g00010, Peaxi162Scf00235g00064, Peaxi162Scf00235g00418, Peaxi162Scf00237g01814, Peaxi162Scf00238g00213, Peaxi162Scf00240g01429, Peaxi162Scf00241g00059, Peaxi162Scf00243g00151, Peaxi162Scf00246g01115, Peaxi162Scf00246g01118, Peaxi162Scf00246g01120, Peaxi162Scf00247g00005, Peaxi162Scf00249g00062, Peaxi162Scf00249g00068, Peaxi162Scf00249g00712, Peaxi162Scf00249g01214, Peaxi162Scf00251g01217, Peaxi162Scf00252g00221, Peaxi162Scf00253g00142, Peaxi162Scf00253g01410,
Peaxi162Scf00254g00041, Peaxi162Scf00254g00215, Peaxi162Scf00254g00421, Peaxi162Scf00254g00512, Peaxi162Scf00256g00815, Peaxi162Scf00258g00123, Peaxi162Scf00259g00009, Peaxi162Scf00259g00104, Peaxi162Scf00259g00126, Peaxi162Scf00259g00710, Peaxi162Scf00259t00061, Peaxi162Scf00261g00047, Peaxi162Scf00263g00317, Peaxi162Scf00263g01019, Peaxi162Scf00264g00010, Peaxi162Scf00264g00089, Peaxi162Scf00268g01017, Peaxi162Scf00268g01125, Peaxi162Scf00268g01418, Peaxi162Scf00268g01426, Peaxi162Scf00269g01617, Peaxi162Scf00270g00061, Peaxi162Scf00270g00071, Peaxi162Scf00270g00074, Peaxi162Scf00270g00824,
Peaxi162Scf00271g00614, Peaxi162Scf00271g00833, Peaxi162Scf00273g00033, Peaxi162Scf00274g00119, Peaxi162Scf00274g00311, Peaxi162Scf00275g00215, Peaxi162Scf00282g00062, Peaxi162Scf00282g00338, Peaxi162Scf00284g00082, Peaxi162Scf00285g00444, Peaxi162Scf00285g00820, Peaxi162Scf00286g00018, Peaxi162Scf00286g00338, Peaxi162Scf00287g01315, Peaxi162Scf00288g00005, Peaxi162Scf00288g00045, Peaxi162Scf00290g00104, Peaxi162Scf00294g01311, Peaxi162Scf00295g00033, Peaxi162Scf00295g00075, Peaxi162Scf00297g00109, Peaxi162Scf00299g00082, Peaxi162Scf00299g00339, Peaxi162Scf00299g00420, Peaxi162Scf00299g00546,
Peaxi162Scf00300g00064, Peaxi162Scf00300g00316, Peaxi162Scf00301g00417, Peaxi162Scf00301g00615, Peaxi162Scf00304g01221, Peaxi162Scf00305g01119, Peaxi162Scf00309g00333, Peaxi162Scf00309g00620, Peaxi162Scf00309g00623, Peaxi162Scf00309g00916, Peaxi162Scf00310g00711, Peaxi162Scf00311g00116, Peaxi162Scf00314g00229, Peaxi162Scf00314g00335, Peaxi162Scf00314g00437, Peaxi162Scf00314g00515, Peaxi162Scf00314g00627, Peaxi162Scf00314g01041, Peaxi162Scf00316g00327, Peaxi162Scf00316g00517, Peaxi162Scf00318g00718, Peaxi162Scf00319g00113, Peaxi162Scf00319g00811, Peaxi162Scf00320g00212, Peaxi162Scf00321g00041,
Peaxi162Scf00321g00216, Peaxi162Scf00322g00417, Peaxi162Scf00324g00227, Peaxi162Scf00325g00004, Peaxi162Scf00328g00022, Peaxi162Scf00328g00117, Peaxi162Scf00328g00129, Peaxi162Scf00329g00119, Peaxi162Scf00329g00938, Peaxi162Scf00329g00940, Peaxi162Scf00331g01020, Peaxi162Scf00336g00087, Peaxi162Scf00337g00625, Peaxi162Scf00338g00523, Peaxi162Scf00338g00627, Peaxi162Scf00338g00629, Peaxi162Scf00340g00061, Peaxi162Scf00342g00011, Peaxi162Scf00342g00025, Peaxi162Scf00342g00113, Peaxi162Scf00342g00917, Peaxi162Scf00344g01711, Peaxi162Scf00344g02023, Peaxi162Scf00345g00619, Peaxi162Scf00346g00411,
Peaxi162Scf00347g00120, Peaxi162Scf00347g00125, Peaxi162Scf00347g00329, Peaxi162Scf00347g00821, Peaxi162Scf00348g00126, Peaxi162Scf00350g00058, Peaxi162Scf00351g00114, Peaxi162Scf00351g00316, Peaxi162Scf00353g00743, Peaxi162Scf00355g00112, Peaxi162Scf00357g00013, Peaxi162Scf00357g00076, Peaxi162Scf00357g00114, Peaxi162Scf00357g00620, Peaxi162Scf00357t00061, Peaxi162Scf00359g00324, Peaxi162Scf00360g00097, Peaxi162Scf00361g00518, Peaxi162Scf00362g00137, Peaxi162Scf00362g00411, Peaxi162Scf00362g00960, Peaxi162Scf00362g01152, Peaxi162Scf00362g11100, Peaxi162Scf00365g00618, Peaxi162Scf00366g00029,
Peaxi162Scf00366g00125, Peaxi162Scf00366g00630, Peaxi162Scf00366g10014, Peaxi162Scf00366t00061, Peaxi162Scf00367g00092, Peaxi162Scf00367g00519, Peaxi162Scf00367g00520, Peaxi162Scf00375g00059, Peaxi162Scf00375g00811, Peaxi162Scf00376g00210, Peaxi162Scf00377g00022, Peaxi162Scf00377g00074, Peaxi162Scf00377g00830, Peaxi162Scf00378g00417, Peaxi162Scf00380g00314, Peaxi162Scf00380g00315, Peaxi162Scf00381g01013, Peaxi162Scf00382g00219, Peaxi162Scf00384g00421, Peaxi162Scf00385g00111, Peaxi162Scf00385g00411, Peaxi162Scf00387t00041, Peaxi162Scf00389g00942, Peaxi162Scf00389g00950, Peaxi162Scf00390g00125,
Peaxi162Scf00390g00538, Peaxi162Scf00392g00730, Peaxi162Scf00393g00021, Peaxi162Scf00394g00022, Peaxi162Scf00394g00426, Peaxi162Scf00394g00716, Peaxi162Scf00397g00041, Peaxi162Scf00399g00810, Peaxi162Scf00400t00111, Peaxi162Scf00401g00215, Peaxi162Scf00402g00013, Peaxi162Scf00405g00135, Peaxi162Scf00406g00069, Peaxi162Scf00407g00312, Peaxi162Scf00408g00712, Peaxi162Scf00409g00421, Peaxi162Scf00413g00061, Peaxi162Scf00413g00068, Peaxi162Scf00413g00088, Peaxi162Scf00417g01212, Peaxi162Scf00417g01337, Peaxi162Scf00418g00104, Peaxi162Scf00419g00024, Peaxi162Scf00420g00243, Peaxi162Scf00420g00545,
Peaxi162Scf00420g00560, Peaxi162Scf00420g00847, Peaxi162Scf00422g00510, Peaxi162Scf00423g00316, Peaxi162Scf00424g00032, Peaxi162Scf00427g00719, Peaxi162Scf00429g00082, Peaxi162Scf00429g00211, Peaxi162Scf00431g00076, Peaxi162Scf00431g00310, Peaxi162Scf00435g01013, Peaxi162Scf00437g00326, Peaxi162Scf00437g00635, Peaxi162Scf00438g00624, Peaxi162Scf00439g00049, Peaxi162Scf00440g00111, Peaxi162Scf00441g00218, Peaxi162Scf00441g00413, Peaxi162Scf00444g00236, Peaxi162Scf00445g00089, Peaxi162Scf00445g00102, Peaxi162Scf00447g00001, Peaxi162Scf00447g00091, Peaxi162Scf00447g00114, Peaxi162Scf00447g00119,
Peaxi162Scf00450g00035, Peaxi162Scf00450g00125, Peaxi162Scf00450g00127, Peaxi162Scf00450g00417, Peaxi162Scf00450g00866, Peaxi162Scf00451g00722, Peaxi162Scf00451g00821, Peaxi162Scf00452g00834, Peaxi162Scf00454g00012, Peaxi162Scf00454g00327, Peaxi162Scf00454g00414, Peaxi162Scf00456g00036, Peaxi162Scf00460g00412, Peaxi162Scf00461g00116, Peaxi162Scf00462g00065, Peaxi162Scf00462g00071, Peaxi162Scf00463g00127, Peaxi162Scf00464g00436, Peaxi162Scf00465g00820, Peaxi162Scf00467t00041, Peaxi162Scf00469g00019, Peaxi162Scf00469g00312, Peaxi162Scf00475g00114, Peaxi162Scf00476g00039, Peaxi162Scf00476g00051,
Peaxi162Scf00477g00055, Peaxi162Scf00481g00322, Peaxi162Scf00481g00619, Peaxi162Scf00488g00924, Peaxi162Scf00489g00022, Peaxi162Scf00490g00028, Peaxi162Scf00490g00311, Peaxi162Scf00494g00053, Peaxi162Scf00498g00117, Peaxi162Scf00505g00045, Peaxi162Scf00507g00007, Peaxi162Scf00507g00009, Peaxi162Scf00515g00128, Peaxi162Scf00515g00222, Peaxi162Scf00517g00062, Peaxi162Scf00517g00513, Peaxi162Scf00518g00512, Peaxi162Scf00519g00028, Peaxi162Scf00519g00049, Peaxi162Scf00521g00815, Peaxi162Scf00522g00514, Peaxi162Scf00523g00015, Peaxi162Scf00523g00062, Peaxi162Scf00525g00079, Peaxi162Scf00528g00119,
Peaxi162Scf00528g00121, Peaxi162Scf00528g00416, Peaxi162Scf00530g00018, Peaxi162Scf00530t00011, Peaxi162Scf00530t00012, Peaxi162Scf00535g00046, Peaxi162Scf00535g00738, Peaxi162Scf00537g00420, Peaxi162Scf00540g00128, Peaxi162Scf00540g00518, Peaxi162Scf00540g00616, Peaxi162Scf00541g00010, Peaxi162Scf00542g00510, Peaxi162Scf00544g01012, Peaxi162Scf00546g00007, Peaxi162Scf00546g00021, Peaxi162Scf00546g00118, Peaxi162Scf00546g00536, Peaxi162Scf00548g00066, Peaxi162Scf00549g00315, Peaxi162Scf00550g00444, Peaxi162Scf00550g00531, Peaxi162Scf00550g00547, Peaxi162Scf00550g00549, Peaxi162Scf00553g00527,
Peaxi162Scf00553g00627, Peaxi162Scf00554g00067, Peaxi162Scf00559g00213, Peaxi162Scf00559g00315, Peaxi162Scf00560g00729, Peaxi162Scf00564g00034, Peaxi162Scf00564g00517, Peaxi162Scf00564g00614, Peaxi162Scf00565g00015, Peaxi162Scf00565g00510, Peaxi162Scf00566g00069, Peaxi162Scf00566g00218, Peaxi162Scf00569g00116, Peaxi162Scf00570g00049, Peaxi162Scf00572g00216, Peaxi162Scf00574g00914, Peaxi162Scf00576g00120, Peaxi162Scf00576g00210, Peaxi162Scf00580g00419, Peaxi162Scf00581g00021, Peaxi162Scf00582g00084, Peaxi162Scf00583g00227, Peaxi162Scf00585g00061, Peaxi162Scf00585g00513, Peaxi162Scf00588g00126,
Peaxi162Scf00589g00417, Peaxi162Scf00592g00464, Peaxi162Scf00593g00311, Peaxi162Scf00597g00516, Peaxi162Scf00597g00811, Peaxi162Scf00600g00024, Peaxi162Scf00604g00005, Peaxi162Scf00604g00018, Peaxi162Scf00608g00058, Peaxi162Scf00610g00011, Peaxi162Scf00611g00020, Peaxi162Scf00612g00019, Peaxi162Scf00615g00011, Peaxi162Scf00616g00316, Peaxi162Scf00618g00327, Peaxi162Scf00618g00629, Peaxi162Scf00618g00630, Peaxi162Scf00620g00121, Peaxi162Scf00620g00814, Peaxi162Scf00624g00036, Peaxi162Scf00626g00416, Peaxi162Scf00626g00614, Peaxi162Scf00626g00616, Peaxi162Scf00630g00028, Peaxi162Scf00635g00621,
Peaxi162Scf00635g00714, Peaxi162Scf00638g00015, Peaxi162Scf00638g00419, Peaxi162Scf00643g00035, Peaxi162Scf00643g00112, Peaxi162Scf00643g00645, Peaxi162Scf00647g00012, Peaxi162Scf00647g00014, Peaxi162Scf00647g00325, Peaxi162Scf00647g00518, Peaxi162Scf00652g00215, Peaxi162Scf00660g00005, Peaxi162Scf00661g00042, Peaxi162Scf00661g00421, Peaxi162Scf00663g00320, Peaxi162Scf00665g00146, Peaxi162Scf00665g00214, Peaxi162Scf00665g00319, Peaxi162Scf00668g00118, Peaxi162Scf00670g00348, Peaxi162Scf00672g00047, Peaxi162Scf00672g00516, Peaxi162Scf00673g00018, Peaxi162Scf00673g00021, Peaxi162Scf00673g00025,
Peaxi162Scf00673g00111, Peaxi162Scf00673g00129, Peaxi162Scf00673g00434, Peaxi162Scf00676g00221, Peaxi162Scf00679g00411, Peaxi162Scf00680g00634, Peaxi162Scf00681g00022, Peaxi162Scf00683g00146, Peaxi162Scf00683g00148, Peaxi162Scf00684g00122, Peaxi162Scf00684g00410, Peaxi162Scf00684g00566, Peaxi162Scf00686g00043, Peaxi162Scf00688g00009, Peaxi162Scf00688g00024, Peaxi162Scf00688g00427, Peaxi162Scf00689g00017, Peaxi162Scf00689g00342, Peaxi162Scf00689g00547, Peaxi162Scf00689g00564, Peaxi162Scf00689g10026, Peaxi162Scf00690g00025, Peaxi162Scf00691g00215, Peaxi162Scf00692g00414, Peaxi162Scf00692g00415,
Peaxi162Scf00694g00318, Peaxi162Scf00699g00520, Peaxi162Scf00699g00521, Peaxi162Scf00700g00055, Peaxi162Scf00700g00061, Peaxi162Scf00700g00062, Peaxi162Scf00700g00066, Peaxi162Scf00700g00067, Peaxi162Scf00701t00051, Peaxi162Scf00702g00057, Peaxi162Scf00703g00210, Peaxi162Scf00710g00013, Peaxi162Scf00711g00013, Peaxi162Scf00714g00016, Peaxi162Scf00714g00427, Peaxi162Scf00714t00051, Peaxi162Scf00715g00116, Peaxi162Scf00717g00001, Peaxi162Scf00717g00315, Peaxi162Scf00724g00004, Peaxi162Scf00732g00044, Peaxi162Scf00733g00035, Peaxi162Scf00739g00001, Peaxi162Scf00740g00543, Peaxi162Scf00740g00562,
Peaxi162Scf00744g00019, Peaxi162Scf00747g00122, Peaxi162Scf00751g00044, Peaxi162Scf00751t00061, Peaxi162Scf00752g00410, Peaxi162Scf00753g00336, Peaxi162Scf00760g00314, Peaxi162Scf00763g00229, Peaxi162Scf00763g00326, Peaxi162Scf00763g00428, Peaxi162Scf00767g10014, Peaxi162Scf00770g00115, Peaxi162Scf00772t00021, Peaxi162Scf00776g00027, Peaxi162Scf00780g00012, Peaxi162Scf00780g00014, Peaxi162Scf00783g00018, Peaxi162Scf00784g00044, Peaxi162Scf00785g00113, Peaxi162Scf00786g00015, Peaxi162Scf00786g00322, Peaxi162Scf00788g00022, Peaxi162Scf00789g00533, Peaxi162Scf00790g00017, Peaxi162Scf00793g00032,
Peaxi162Scf00795g00018, Peaxi162Scf00795g00039, Peaxi162Scf00795g00310, Peaxi162Scf00798g00027, Peaxi162Scf00802g00236, Peaxi162Scf00803g00218, Peaxi162Scf00804g00017, Peaxi162Scf00809g00423, Peaxi162Scf00810g00008, Peaxi162Scf00813g00002, Peaxi162Scf00814g00225, Peaxi162Scf00815g00116, Peaxi162Scf00816g00014, Peaxi162Scf00825g00231, Peaxi162Scf00825g00235, Peaxi162Scf00827g00011, Peaxi162Scf00827g00065, Peaxi162Scf00828g00210, Peaxi162Scf00831g00037, Peaxi162Scf00831g00213, Peaxi162Scf00832g10019, Peaxi162Scf00833g00024, Peaxi162Scf00835g00014, Peaxi162Scf00845g00023, Peaxi162Scf00845g00118,
Peaxi162Scf00848g00317, Peaxi162Scf00851g00054, Peaxi162Scf00853g00433, Peaxi162Scf00854g00110, Peaxi162Scf00858g00217, Peaxi162Scf00863g00003, Peaxi162Scf00873g00113, Peaxi162Scf00875g00037, Peaxi162Scf00877g00009, Peaxi162Scf00877g00021, Peaxi162Scf00877g00126, Peaxi162Scf00878g00036, Peaxi162Scf00880g00321, Peaxi162Scf00884g00023, Peaxi162Scf00886g00026, Peaxi162Scf00888g00116, Peaxi162Scf00889g00110, Peaxi162Scf00890g00001, Peaxi162Scf00896g00114, Peaxi162Scf00897g00015, Peaxi162Scf00901g00319, Peaxi162Scf00907g00023, Peaxi162Scf00912g00144, Peaxi162Scf00915g00122, Peaxi162Scf00916g00219,
Peaxi162Scf00918g00026, Peaxi162Scf00919g00310, Peaxi162Scf00920g00012, Peaxi162Scf00926g00514, Peaxi162Scf00928g00006, Peaxi162Scf00928g00025, Peaxi162Scf00930g00051, Peaxi162Scf00931g00022, Peaxi162Scf00937g00117, Peaxi162Scf00938g00118, Peaxi162Scf00938t00011, Peaxi162Scf00938t00012, Peaxi162Scf00938t00013, Peaxi162Scf00942g00131, Peaxi162Scf00944g00117, Peaxi162Scf00944g00149, Peaxi162Scf00945g00215, Peaxi162Scf00946g00028, Peaxi162Scf00946g00055, Peaxi162Scf00946g00063, Peaxi162Scf00949g00112, Peaxi162Scf00957g00326, Peaxi162Scf00959g00414, Peaxi162Scf00979g00025, Peaxi162Scf00981g00420,
Peaxi162Scf00981g00421, Peaxi162Scf00982g00011, Peaxi162Scf00982g00013, Peaxi162Scf00985g00004, Peaxi162Scf00988g00323, Peaxi162Scf00999t00031, Peaxi162Scf01003g00003, Peaxi162Scf01007g00013, Peaxi162Scf01010g00010, Peaxi162Scf01012g00011, Peaxi162Scf01013g00127, Peaxi162Scf01015g00113, Peaxi162Scf01018g00211, Peaxi162Scf01021g00124, Peaxi162Scf01021g00126, Peaxi162Scf01023g00009, Peaxi162Scf01029g00036, Peaxi162Scf01030g00013, Peaxi162Scf01035g00011, Peaxi162Scf01038g00005, Peaxi162Scf01039g00135, Peaxi162Scf01052g00002, Peaxi162Scf01058g00001, Peaxi162Scf01058g00012, Peaxi162Scf01058g00113,
Peaxi162Scf01058g00153, Peaxi162Scf01058g00157, Peaxi162Scf01060g00011, Peaxi162Scf01060g00139, Peaxi162Scf01061g00008, Peaxi162Scf01061g00130, Peaxi162Scf01065g00002, Peaxi162Scf01069g10012, Peaxi162Scf01070g00124, Peaxi162Scf01073g00115, Peaxi162Scf01087g00015, Peaxi162Scf01087g00127, Peaxi162Scf01089g00028, Peaxi162Scf01090t00001, Peaxi162Scf01092g00126, Peaxi162Scf01096g00005, Peaxi162Scf01099g00021, Peaxi162Scf01100g00012, Peaxi162Scf01101g00007, Peaxi162Scf01105g00015, Peaxi162Scf01108g00331, Peaxi162Scf01111g00023, Peaxi162Scf01111g00113, Peaxi162Scf01120g00002, Peaxi162Scf01122g00020,
Peaxi162Scf01123g00228, Peaxi162Scf01132g00141, Peaxi162Scf01139g00005, Peaxi162Scf01141g00035, Peaxi162Scf01149g00113, Peaxi162Scf01149g00213, Peaxi162Scf01159g00227, Peaxi162Scf01159g00229, Peaxi162Scf01161g00322, Peaxi162Scf01162t00031, Peaxi162Scf01168g00117, Peaxi162Scf01181g00019, Peaxi162Scf01184g00001, Peaxi162Scf01184g00135, Peaxi162Scf01204g00126, Peaxi162Scf01216g00039, Peaxi162Scf01217g00015, Peaxi162Scf01218g00013, Peaxi162Scf01223t00001, Peaxi162Scf01242g00022, Peaxi162Scf01254g00031, Peaxi162Scf01257g00026, Peaxi162Scf01260g00117, Peaxi162Scf01266g00031, Peaxi162Scf01267g00005,
Peaxi162Scf01270g00126, Peaxi162Scf01290g00002, Peaxi162Scf01290g00214, Peaxi162Scf01302g00033, Peaxi162Scf01305g00031, Peaxi162Scf01312g00003, Peaxi162Scf01312g00009, Peaxi162Scf01312g00019, Peaxi162Scf01320g00019, Peaxi162Scf01333g00134, Peaxi162Scf01336g00018, Peaxi162Scf01347g00140, Peaxi162Scf01350g00124, Peaxi162Scf01363g00034, Peaxi162Scf01365g00027, Peaxi162Scf01365g00029, Peaxi162Scf01372g00023, Peaxi162Scf01372g00048, Peaxi162Scf01375g00012, Peaxi162Scf01385g00034, Peaxi162Scf01390g00035, Peaxi162Scf01391g00216, Peaxi162Scf01392g00009, Peaxi162Scf01397g00001, Peaxi162Scf01400g00008,
Peaxi162Scf01415g00032, Peaxi162Scf01419g00003, Peaxi162Scf01419g00004, Peaxi162Scf01446g00004, Peaxi162Scf01452g00006, Peaxi162Scf01475g00001, Peaxi162Scf01514g00022, Peaxi162Scf01517g00142, Peaxi162Scf01525g00002, Peaxi162Scf01535t00001, Peaxi162Scf01569g00002, Peaxi162Scf01578g00018, Peaxi162Scf01826g00015, Peaxi162Scf02113g00015, Peaxi162Scf03057g00005, Peaxi162Scf03254g00010, Peaxi162Scf03393g00016, Peaxi162Scf03393g00018, Peaxi162Scf08257g00003, Peaxi162Scf15545t00001, Peaxi162Scf45440g00003, Peaxi162Scf48856t00001, Peaxi162Scf68011g00001, Peaxi162Scf77215t00001

Regulon: Peaxi162Scf01078g00001 targets
